Chromatin organisation > histone chaperone activities > CAF1 histone chaperone complex > component CAF1b/FAS2
Allium sativum, MapMan bin assignment (PLAZA 5.0)

Identifier: 12.2.1.2
Parent bin: Chromatin organisation > histone chaperone activities > CAF1 histone chaperone complex

Genes assigned to this bin (2):
- Asa1G02435
- Asa1G02454
